A KEGG organism pathway
Organism: Rosistilla oblonga (Prokaryotes > Bacteria > Planctomycetota > Rosistilla)
Derived from the reference map by orthology, which does not show that the pathway is active here.

## Reactions
* Anthraniloyl-CoA => 2-Methylquinolin-4-ol. Anthraniloyl-CoA + 2 Malonyl-CoA <=> 2-Methylquinolin-4-ol + 3 CO2 + 3 CoA (R12049, EC 2.3.1.-). Catalysed by acyl carrier protein: CA51_02640, acpP_1 (CA51_03120), acpP_2 (CA51_13730), acpP_3 (CA51_52920).
* O-Phospho-L-serine => N-[(2S)-2-Amino-2-carboxyethyl]-L-glutamate. O-Phospho-L-serine + L-Glutamate <=> N-[(2S)-2-Amino-2-carboxyethyl]-L-glutamate + Orthophosphate (R11705, EC 2.5.1.140). Catalysed by N-(2-amino-2-carboxyethyl)-L-glutamate synthase: sbnA (CA51_19670).

This pathway is Biosynthesis of various antibiotics - Rosistilla oblonga.
KEGG pathway rol00998
Class: Metabolism > Biosynthesis of other secondary metabolites
